Type IV secretion system in Jannaschia CCS1

Genome GCF_000013565.1 (Alphaproteobacteria); 1 of 18 orthologous groups present.

- VirD2, Type IV secretion/DNA transfer system DNA endonuclease (relaxase) VirD2 (COG3843): JANN_RS17860 (WP_011456642.1, 694 aa)
Not found in this genome: VirB1 (COG6031), VirB2 (COG3838), VirB3 (COG3702), VirB4 (COG3451), VirB5 (COG6032), VirB6 (COG3704), VirB7 (COG6033), VirB8 (COG3736), VirB9 (COG3504), VirB10 (COG2948), VirB11 (COG0630), VirD4 (COG3505), VirJ (COG3946), TraF (COG4959), TrbD (COG5268), TrbF (COG3701), TrbL (COG3846)
